Isopentenyl diphosphate biosynthesis via DXP pathway in Thermochromatium tepidum ATCC 43061

Class: Isoprenoid biosynthesis. Proteins placed by automatic annotation (unreviewed entries).

Sub-pathway: isopentenyl diphosphate from 1-deoxy-D-xylulose 5-phosphate
Step 1 of 6: 1-deoxy-D-xylulose-5-phosphate reductoisomerase (EC 1.1.1.267). Genes: dxr (E6P07_00075, A0A6I6EBK0)
  2-C-methyl-D-erythritol 4-phosphate + NADP(+) = 1-deoxy-D-xylulose 5-phosphate + NADPH + H(+) [RHEA:13717]
Step 2 of 6: 2-C-methyl-D-erythritol 4-phosphate cytidylyltransferase (EC 2.7.7.60). Genes: ispD (E6P07_12380, A0A6I6E1E9)
  2-C-methyl-D-erythritol 4-phosphate + CTP + H(+) = 4-CDP-2-C-methyl-D-erythritol + diphosphate [RHEA:13429]
Step 3 of 6: 4-(cytidine 5'-diphospho)-2-C-methyl-D-erythritol kinase (EC 2.7.1.148). Genes: ispE (E6P07_08350, A0A6I6EGD8)
  4-CDP-2-C-methyl-D-erythritol + ATP = 4-CDP-2-C-methyl-D-erythritol 2-phosphate + ADP + H(+) [RHEA:18437]
Step 4 of 6: 2-C-methyl-D-erythritol 2,4-cyclodiphosphate synthase (EC 4.6.1.12). Genes: ispF (E6P07_12375, A0A6I6EAH1)
  4-CDP-2-C-methyl-D-erythritol 2-phosphate = 2-C-methyl-D-erythritol 2,4-cyclic diphosphate + CMP [RHEA:23864]
Step 5 of 6: (E)-4-hydroxy-3-methylbut-2-enyl-diphosphate synthase (flavodoxin) (EC 1.17.7.3). Genes: ispG (E6P07_08930, A0A6I6EIX4)
  (2E)-4-hydroxy-3-methylbut-2-enyl diphosphate + oxidized [flavodoxin] + H2O + 2 H(+) = 2-C-methyl-D-erythritol 2,4-cyclic diphosphate + reduced [flavodoxin] [RHEA:43604]
Step 6 of 6: 4-hydroxy-3-methylbut-2-enyl diphosphate reductase (EC 1.17.7.4). Genes: ispH (E6P07_06600, A0A6I6E812)
  isopentenyl diphosphate + 2 oxidized [2Fe-2S]-[ferredoxin] + H2O = (2E)-4-hydroxy-3-methylbut-2-enyl diphosphate + 2 reduced [2Fe-2S]-[ferredoxin] + 2 H(+) [RHEA:24488]
  dimethylallyl diphosphate + 2 oxidized [2Fe-2S]-[ferredoxin] + H2O = (2E)-4-hydroxy-3-methylbut-2-enyl diphosphate + 2 reduced [2Fe-2S]-[ferredoxin] + 2 H(+) [RHEA:24825]
